# LOC104103610 targets

Organism: Nicotiana tomentosiformis
Source: PlantRegMap

Genes with the motif in their promoter (606):
LOC104084534 LOC104084537 LOC104084615 LOC104084632 LOC104084695 LOC104084767 LOC104084815 LOC104084832 LOC104084837 LOC104084894 LOC104085018 LOC104085028 LOC104085105 LOC104085339 LOC104085350 LOC104085366 LOC104085374 LOC104085390 LOC104085529 LOC104085530 LOC104085576 LOC104085584 LOC104085591 LOC104085596 LOC104085722
LOC104085912 LOC104086046 LOC104086113 LOC104086125 LOC104086134 LOC104086205 LOC104086256 LOC104086298 LOC104086331 LOC104086426 LOC104086442 LOC104086460 LOC104086518 LOC104086618 LOC104086660 LOC104086677 LOC104086680 LOC104086826 LOC104086835 LOC104087023 LOC104087061 LOC104087066 LOC104087071 LOC104087213 LOC104087231
LOC104087313 LOC104087376 LOC104087520 LOC104087588 LOC104087590 LOC104087843 LOC104087862 LOC104087866 LOC104087969 LOC104087973 LOC104088000 LOC104088021 LOC104088022 LOC104088025 LOC104088059 LOC104088176 LOC104088191 LOC104088236 LOC104088262 LOC104088268 LOC104088278 LOC104088380 LOC104088440 LOC104088510 LOC104088633
LOC104088666 LOC104088682 LOC104088735 LOC104088857 LOC104088883 LOC104088904 LOC104088993 LOC104089028 LOC104089050 LOC104089052 LOC104089080 LOC104089110 LOC104089223 LOC104089280 LOC104089310 LOC104089331 LOC104089367 LOC104089473 LOC104089474 LOC104089495 LOC104089530 LOC104089537 LOC104089572 LOC104089658 LOC104089847
LOC104089902 LOC104089957 LOC104089978 LOC104090030 LOC104090053 LOC104090119 LOC104090214 LOC104090226 LOC104090347 LOC104090386 LOC104090410 LOC104090414 LOC104090422 LOC104090559 LOC104090607 LOC104090779 LOC104090790 LOC104091000 LOC104091060 LOC104091120 LOC104091126 LOC104091193 LOC104091204 LOC104091251 LOC104091315
LOC104091446 LOC104091467 LOC104091482 LOC104091601 LOC104091617 LOC104091642 LOC104091662 LOC104091685 LOC104091806 LOC104092034 LOC104092059 LOC104092091 LOC104092098 LOC104092264 LOC104092273 LOC104092277 LOC104092352 LOC104092417 LOC104092433 LOC104092586 LOC104092630 LOC104092633 LOC104092636 LOC104092694 LOC104092699
LOC104092707 LOC104092714 LOC104092909 LOC104093005 LOC104093154 LOC104093166 LOC104093279 LOC104093333 LOC104093342 LOC104093354 LOC104093387 LOC104093395 LOC104093419 LOC104093479 LOC104093558 LOC104093696 LOC104093709 LOC104093770 LOC104093823 LOC104093985 LOC104094022 LOC104094044 LOC104094128 LOC104094238 LOC104094305
LOC104094316 LOC104094377 LOC104094406 LOC104094413 LOC104094754 LOC104094763 LOC104094776 LOC104094793 LOC104094930 LOC104094983 LOC104095013 LOC104095082 LOC104095083 LOC104095121 LOC104095149 LOC104095157 LOC104095175 LOC104095198 LOC104095220 LOC104095242 LOC104095246 LOC104095260 LOC104095261 LOC104095421 LOC104095424
LOC104095453 LOC104095910 LOC104096257 LOC104096296 LOC104096297 LOC104096342 LOC104096343 LOC104096500 LOC104096531 LOC104096549 LOC104096615 LOC104096688 LOC104096689 LOC104096754 LOC104096798 LOC104096803 LOC104096863 LOC104097069 LOC104097135 LOC104097162 LOC104097171 LOC104097213 LOC104097223 LOC104097296 LOC104097311
LOC104097418 LOC104097478 LOC104097520 LOC104097580 LOC104097584 LOC104097649 LOC104097668 LOC104097688 LOC104097701 LOC104097735 LOC104097825 LOC104097865 LOC104097896 LOC104098073 LOC104098087 LOC104098130 LOC104098241 LOC104098270 LOC104098271 LOC104098308 LOC104098315 LOC104098380 LOC104098436 LOC104098484 LOC104098518
LOC104098668 LOC104098709 LOC104098795 LOC104098853 LOC104098876 LOC104098922 LOC104098958 LOC104098994 LOC104099150 LOC104099159 LOC104099170 LOC104099254 LOC104099282 LOC104099504 LOC104099526 LOC104099571 LOC104099678 LOC104099689 LOC104099776 LOC104099778 LOC104099781 LOC104099818 LOC104099919 LOC104099937 LOC104100077
LOC104100083 LOC104100112 LOC104100207 LOC104100218 LOC104100250 LOC104100271 LOC104100293 LOC104100319 LOC104100351 LOC104100385 LOC104100426 LOC104100471 LOC104100503 LOC104100601 LOC104100658 LOC104100698 LOC104100709 LOC104100722 LOC104100749 LOC104100766 LOC104100777 LOC104100809 LOC104100855 LOC104100872 LOC104100927
LOC104100963 LOC104101068 LOC104101118 LOC104101146 LOC104101154 LOC104101169 LOC104101212 LOC104101358 LOC104101389 LOC104101563 LOC104101592 LOC104101609 LOC104101715 LOC104101769 LOC104101838 LOC104102054 LOC104102134 LOC104102148 LOC104102351 LOC104102408 LOC104102551 LOC104102669 LOC104102891 LOC104102899 LOC104102912
LOC104102927 LOC104103024 LOC104103173 LOC104103175 LOC104103434 LOC104103455 LOC104103478 LOC104103585 LOC104103671 LOC104103707 LOC104103714 LOC104103822 LOC104103833 LOC104103916 LOC104103996 LOC104104006 LOC104104010 LOC104104047 LOC104104087 LOC104104109 LOC104104261 LOC104104421 LOC104104455 LOC104104557 LOC104104590
LOC104104644 LOC104104696 LOC104104729 LOC104104826 LOC104104827 LOC104104869 LOC104104923 LOC104104980 LOC104104981 LOC104104991 LOC104105116 LOC104105122 LOC104105156 LOC104105248 LOC104105272 LOC104105284 LOC104105306 LOC104105349 LOC104105415 LOC104105463 LOC104105478 LOC104105634 LOC104105637 LOC104105652 LOC104105658
LOC104105666 LOC104105729 LOC104105776 LOC104105862 LOC104106045 LOC104106093 LOC104106160 LOC104106167 LOC104106340 LOC104106350 LOC104106380 LOC104106750 LOC104106786 LOC104106905 LOC104106918 LOC104106922 LOC104106984 LOC104107545 LOC104107576 LOC104107578 LOC104107652 LOC104107669 LOC104107740 LOC104107826 LOC104107888
LOC104107916 LOC104107965 LOC104108024 LOC104108027 LOC104108086 LOC104108090 LOC104108096 LOC104108108 LOC104108196 LOC104108268 LOC104108377 LOC104108384 LOC104108389 LOC104108493 LOC104108583 LOC104108777 LOC104108815 LOC104108816 LOC104108836 LOC104109198 LOC104109199 LOC104109237 LOC104109358 LOC104109547 LOC104109565
LOC104109567 LOC104109684 LOC104109764 LOC104109773 LOC104109784 LOC104109788 LOC104109811 LOC104109936 LOC104109981 LOC104110022 LOC104110085 LOC104110280 LOC104110332 LOC104110367 LOC104110384 LOC104110546 LOC104110550 LOC104110580 LOC104110846 LOC104110855 LOC104111163 LOC104111202 LOC104111203 LOC104111221 LOC104111233
LOC104111374 LOC104111550 LOC104111570 LOC104111573 LOC104111582 LOC104111744 LOC104111815 LOC104111860 LOC104111932 LOC104111963 LOC104111997 LOC104112149 LOC104112285 LOC104112343 LOC104112674 LOC104112756 LOC104112767 LOC104112827 LOC104112873 LOC104112947 LOC104113058 LOC104113069 LOC104113098 LOC104113178 LOC104113251
LOC104113266 LOC104113408 LOC104113512 LOC104113751 LOC104113893 LOC104113905 LOC104113970 LOC104114011 LOC104114180 LOC104114184 LOC104114241 LOC104114405 LOC104114409 LOC104114426 LOC104114430 LOC104114565 LOC104114628 LOC104114653 LOC104114666 LOC104114734 LOC104114833 LOC104114840 LOC104114866 LOC104115080 LOC104115092
LOC104115204 LOC104115272 LOC104115337 LOC104115347 LOC104115699 LOC104115720 LOC104115731 LOC104115750 LOC104115865 LOC104115878 LOC104115960 LOC104116073 LOC104116142 LOC104116214 LOC104116240 LOC104116255 LOC104116312 LOC104116326 LOC104116416 LOC104116427 LOC104116460 LOC104116486 LOC104116526 LOC104116549 LOC104116561
LOC104116575 LOC104116577 LOC104116594 LOC104116704 LOC104116712 LOC104116939 LOC104117017 LOC104117159 LOC104117190 LOC104117203 LOC104117231 LOC104117339 LOC104117393 LOC104117402 LOC104117696 LOC104117757 LOC104117832 LOC104118116 LOC104118131 LOC104118169 LOC104118218 LOC104118225 LOC104118273 LOC104118327 LOC104118464
LOC104118470 LOC104118554 LOC104118633 LOC104118647 LOC104118657 LOC104118665 LOC104118736 LOC104118739 LOC104118741 LOC104118779 LOC104118800 LOC104118905 LOC104119087 LOC104119214 LOC104119252 LOC104119345 LOC104119456 LOC104119498 LOC104119531 LOC104119693 LOC104119757 LOC104119770 LOC104119926 LOC104119958 LOC104119960
LOC104119986 LOC104120133 LOC104120154 LOC104120167 LOC104120184 LOC104120291 LOC104120319 LOC104120546 LOC104120724 LOC104120746 LOC104120769 LOC104120811 LOC104120926 LOC104120942 LOC104121006 LOC104121070 LOC104121145 LOC104121282 LOC104121347 LOC104121372 LOC104121416 LOC104121529 LOC104121548 LOC104121599 LOC104121684
TRNAA-UGC TRNAD-GUC TRNAF-GAA TRNAG-UCC TRNAH-GUG TRNAL-AAG
